EMBL GEMs Actinokineospora inagensis DSM 44258: Glutamate metabolism
Organism: Actinokineospora inagensis DSM 44258
5 reactions and 8 genes.
The model file names no subsystems; reactions are grouped by the subsystem or pathway that their identifiers have in BiGG, VMH, KEGG or MetaCyc, so a group may be only a fragment of its pathway.

- L-Glutamine + H2O -> L-Glutamate + Ammonium in the cytosol. Glutaminase (EC 6.3.5.5), encoded by WP_026421893.1 or WP_026424930.1 or WP_035302883.1 or WP_035305176.1.
- L-Glutamate + H+ -> 4-Aminobutanoate + CO2 in the cytosol. Glutamate Decarboxylase (EC 4.1.1.15), encoded by WP_026425609.1.
- L-Glutamate + H2O + Nicotinamide adenine dinucleotide -> 2-Oxoglutarate + H+ + Nicotinamide adenine dinucleotide - reduced + Ammonium in the cytosol. Glutamate dehydrogenase  NAD (EC 1.4.1.4), encoded by WP_026421273.1.
- 2-Oxoglutarate + L-Glutamine + H+ + Nicotinamide adenine dinucleotide phosphate - reduced -> 2 L-Glutamate + Nicotinamide adenine dinucleotide phosphate in the cytosol. Glutamate synthase (NADPH) (EC 1.4.1.13), encoded by WP_026423870.1 and WP_026423871.1.
- L-Glutamine + H2O -> L-Glutamate + Ammonium in the periplasm. Glutaminase (EC 6.3.5.5), encoded by WP_035305176.1.